Nucleotide metabolism > purines > catabolism > xanthine dehydrogenase (XDH)
Hordeum vulgare, MapMan bin assignment (PLAZA 5.0)

Identifier: 6.1.5.4
Parent bin: Nucleotide metabolism > purines > catabolism

Genes assigned to this bin (1):
- Horvu_MOREX_1H01G313300
